Organism: Halovibrio variabilis. Proteins placed by automatic annotation (unreviewed entries).

Sub-pathway: dimethylallyl diphosphate from (2E)-4-hydroxy-3-methylbutenyl diphosphate
Step 1 of 1: 4-hydroxy-3-methylbut-2-enyl diphosphate reductase (EC 1.17.7.4). Genes: ispH (HVA01_03720, A0A511UJG4)
  isopentenyl diphosphate + 2 oxidized [2Fe-2S]-[ferredoxin] + H2O = (2E)-4-hydroxy-3-methylbut-2-enyl diphosphate + 2 reduced [2Fe-2S]-[ferredoxin] + 2 H(+) [RHEA:24488]
  dimethylallyl diphosphate + 2 oxidized [2Fe-2S]-[ferredoxin] + H2O = (2E)-4-hydroxy-3-methylbut-2-enyl diphosphate + 2 reduced [2Fe-2S]-[ferredoxin] + 2 H(+) [RHEA:24825]

Sub-pathway: dimethylallyl diphosphate from isopentenyl diphosphate
Step 1 of 1: isopentenyl-diphosphate Delta-isomerase (EC 5.3.3.2). Genes: idi (HVA01_05420, A0A511UJX7)
  isopentenyl diphosphate = dimethylallyl diphosphate [RHEA:23284]

Pathway: dimethylallyl diphosphate biosynthesis (isoprenoid biosynthesis) in Halovibrio variabilis.
